Organism: Tarenaya hassleriana
Source: SpiderflowerCyc enzyme list, placed on PMN pathways by enzyme name (computationally predicted pathway/genome database)

Steps:
1. UDP-α-D-glucose + H2O + 2 NAD+ => UDP-α-D-glucuronate + 2 NADH + 3 H+ (EC 1.1.1.22)
   enzyme: UDP-glucose 6-dehydrogenase, encoded by LOC104818338, LOC104821007, LOC104822019, LOC104823891, LOC104805508, LOC104809171

Genes (6): LOC104818338, LOC104821007, LOC104822019, LOC104823891, LOC104805508, LOC104809171

The pathway described above is: UDP-α-D-glucuronate biosynthesis (from UDP-glucose)

Identifier: PWY-7346
Synonyms: UDP-α-D-glucuronate biosynthesis; UDP-glucuronic acid biosynthesis (from UDP-glucose); UDP-GlcA biosynthesis
Pathway class: UDP-sugar Biosynthesis
Part of: UDP-α-D-xylose biosynthesis
Linked pathways: UDP-α-D-glucose -> UDP-α-D-glucose biosynthesis I
Evidence in the reference record: experimental

Summary (from the reference record of this pathway):
General Background UDP-α-D-glucuronate is a common compound found in all kingdoms of life. In some Gram-negative bacteria it is a precursor for synthesis of the O-antigen, a component of the outer membrane lipopolysaccharides (see superpathway of UDP-glucose-derived O-antigen building blocks biosynthesis), or of cell wall components such as colanic acid (see colanic acid building blocks biosynthesis). In some Gram-positive bacteria it is involved in the synthesis of the capsular polysaccharide [PMID 7929009]. In plants a large amount of the cell-wall biomass is derived from UDP-α-D-glucuronate through the complex interconversion of nucleotide sugars (for review see [PMID 15134748]). UDP-α-D-glucuronate is converted to a number of other sugars including UDP-α-D-galacturonate, UDP-α-D-xylose and UDP-β-L-arabinopyranose (see UDP-sugars interconversion), which form diverse plant cell wall hemicellulose polymers. In animals UDP-α-D-glucuronate is an intermediate in the synthesis of L-ascorbate by certain organsisms (see L-ascorbate biosynthesis IV and L-ascorbate biosynthesis V). The other anomeric form, β-D-glucuronate, is found in glycosaminoglycan side chains of proteoglycan core proteins and polymers, such as hyaluronan and chondroitin sulfate. It is also the substrate for liver glucuronosyltransferases that glucuronidate xenobiotics and some endogenous compounds in an important pathway for the metabolism of toxins and drugs. The resulting glucuronides are rapidly excreted through the biliary tract or kidneys (in [PMID 9737970]). About This Pathway The most common route for formation of UDP-α-D-glucuronate is by the hydroxylation of UDP-α-D-glucose, catalyzed by EC 1.1.1.22, UDP-glucose 6-dehydrogenase. A second route has been observed in plants, starting with the polyol myo-inositol (see UDP-α-D-glucuronate biosynthesis (from myo-inositol)).
